Organism: Saccharum spontaneum
Source: MapMan bin assignment (PLAZA 5.0)

Genes assigned to this bin (9):
Sspon.01G0007760-3D, Sspon.01G0026870-1A, Sspon.04G0004050-2B, Sspon.04G0004050-1A, Sspon.01G0026870-2D, Sspon.01G0007760-1P, Sspon.04G0004050-3C, Sspon.01G0007760-1A, Sspon.04G0004050-4D

MapMan bin: Nutrient uptake > nitrogen assimilation > ammonium assimilation > glutamine synthetase activities > cytosolic glutamine synthetase (GLN1)
Identifier: 25.1.4.1.1
Parent bin: Nutrient uptake > nitrogen assimilation > ammonium assimilation > glutamine synthetase activities
